Glycerol degradation via glycerol kinase pathway in Paenibacillus herberti

Class: Polyol metabolism. Proteins placed by automatic annotation (unreviewed entries).

Sub-pathway: sn-glycerol 3-phosphate from glycerol
Step 1 of 1: glycerol kinase (EC 2.7.1.30). Genes: glpK (CGZ75_21660, A0A229NUS3)
  glycerol + ATP = sn-glycerol 3-phosphate + ADP + H(+) [RHEA:21644]

Sub-pathway: glycerone phosphate from sn-glycerol 3-phosphate (anaerobic route)
Step 1 of 1: glycerol-3-phosphate dehydrogenase (EC 1.1.5.3). Genes: CGZ75_21665 (A0A229NVC9), CGZ75_03110 (A0A229P0R9)
  a quinone + sn-glycerol 3-phosphate = dihydroxyacetone phosphate + a quinol [RHEA:18977]
